Organism: Beta vulgaris
Source: MapMan bin assignment (PLAZA 5.0)

Genes assigned to this bin (4):
EL10Ac3g05097 EL10Ac4g10341 EL10Ac5g11989 EL10Ac6g15749

MapMan bin: Chromatin organisation > DNA methylation > RNA-independent DNA methylation > DNA chromomethylase (CMT)
Identifier: 12.5.2.4
Parent bin: Chromatin organisation > DNA methylation > RNA-independent DNA methylation
